Tricarboxylic acid cycle in Hungatella effluvii

Class: Carbohydrate metabolism. Proteins placed by automatic annotation (unreviewed entries).

Sub-pathway: isocitrate from oxaloacetate
Step 1 of 2: citrate synthase (unknown stereospecificity) (EC 2.3.3.16); citrate (Si)-synthase (EC 2.3.3.1). Genes: DFR60_11031 (A0A2V3Y0D6), DFR60_104184 (A0A2V3Y935)
  oxaloacetate + acetyl-CoA + H2O = citrate + CoA + H(+) [RHEA:16845]

Not placed at a step:
Other members. Genes: DFR60_11032 (A0A2V3Y2Y1)
